Alanine and Aspartate Metabolism in Yangia pacifica DSM 26894
Subsystem of EMBL GEMs Yangia pacifica DSM 26894, a genome-scale metabolic model of Yangia pacifica DSM 26894. It holds 8 reactions and 12 genes.
The model file names no subsystems; reactions are grouped by the subsystem or pathway that their identifiers have in BiGG, VMH, KEGG or MetaCyc, so a group may be only a fragment of its pathway.

1. Alanine racemase (ALAR), EC 5.1.1.1
   L-Alanine <=> D-Alanine  (cytosol)
   Genes: WP_092428581.1

2. D-Amino acid dehydrogenase (DAAD), EC 1.4.99.1
   D-Alanine + Flavin adenine dinucleotide oxidized + H2O => Flavin adenine dinucleotide reduced + Ammonium + Pyruvate  (cytosol)
   Genes: WP_092427012.1

3. E L-alanine-alpha-keto acid aminotransferase (ASPTA6), EC 2.6.1.12
   L-Alanine + Oxaloacetate <=> L-Aspartate + Pyruvate  (cytosol)
   Genes: WP_092428992.1

4. Asparagine synthetase (ASNS2), EC 6.3.1.1
   L-Aspartate + ATP + Ammonium => AMP + L-Asparagine + H+ + Diphosphate  (cytosol)

5. L-asparaginase (ASNN), EC 3.5.1.38
   L-Asparagine + H2O => L-Aspartate + Ammonium  (cytosol)
   Genes: WP_092420400.1 or WP_092428315.1

6. L-aspartate oxidase (ASPO1), EC 1.4.3.2
   L-Aspartate + H2O + O2 => Hydrogen peroxide + Ammonium + Oxaloacetate  (cytosol)
   Genes: WP_092429250.1

7. Aspartate transaminase (ASPTA), EC 2.6.1.1
   2-Oxoglutarate + L-Aspartate <=> L-Glutamate + Oxaloacetate  (cytosol)
   Genes: WP_092421230.1 or WP_092422526.1 or WP_092422737.1 or WP_092427172.1 or WP_092428605.1 or WP_092430208.1

8. L-asparaginase (ASNNpp), EC 3.5.1.38
   L-Asparagine + H2O => L-Aspartate + Ammonium  (periplasm)
   Genes: WP_092420400.1

Genes: WP_092428581.1, WP_092420400.1, WP_092428315.1, WP_092429250.1, WP_092421230.1, WP_092422526.1, WP_092422737.1, WP_092427172.1, WP_092428605.1, WP_092430208.1, WP_092428992.1, WP_092427012.1